Biosynthesis of various other secondary metabolites - Burkholderia stabilis
KEGG pathway bstl00997
Organism: Burkholderia stabilis (Prokaryotes > Bacteria > Betaproteobacteria > Burkholderia)
The steps and any description are KEGG's general ones. This genome's genes are matched to them by orthology.
Class: Metabolism > Biosynthesis of other secondary metabolites

Grixazone biosynthesis, aspartate 4-semialdehyde => grixazone B (module M00905, partly present):
1) L-Aspartate 4-semialdehyde => 2-Amino-4,5-dihydroxy-6-oxo-7-(phosphooxy)heptanoate. 2-Amino-4,5-dihydroxy-6-oxo-7-(phosphooxy)heptanoate <=> Glycerone phosphate + L-Aspartate 4-semialdehyde (R10673, EC 4.1.2.56). Catalysed by 2-amino-4,5-dihydroxy-6-oxo-7-(phosphooxy)heptanoate synthase: BBJ41_35540.
2) 2-Amino-4,5-dihydroxy-6-oxo-7-(phosphooxy)heptanoate => 3-Amino-4-hydroxybenzoate. 2-Amino-4,5-dihydroxy-6-oxo-7-(phosphooxy)heptanoate <=> 3-Amino-4-hydroxybenzoate + Orthophosphate + 2 H2O (R10469, EC 4.1.99.20). Catalysed by 3-amino-4-hydroxybenzoic acid synthase: BBJ41_35550.
3) 3-Amino-4-hydroxybenzoate => Grixazone B. Reaction R10720. No gene is listed for this step.

Further reactions:
* L-Lysine => N6-Hydroxy-L-lysine. L-Lysine + Oxygen + NADPH + H+ <=> N6-Hydroxy-L-lysine + NADP+ + H2O (R00448, EC 1.14.13.59). Catalysed by lysine N6-hydroxylase: BBJ41_34310.
* N6-Hydroxy-L-lysine => N6-Acetyl-N6-hydroxy-L-lysine. Acetyl-CoA + N6-Hydroxy-L-lysine <=> CoA + N6-Acetyl-N6-hydroxy-L-lysine (R03168, EC 2.3.1.102). Catalysed by acetyl CoA:N6-hydroxylysine acetyl transferase: BBJ41_03830, BBJ41_03850.
